A KEGG organism pathway
Organism: Clavibacter capsici (Prokaryotes > Bacteria > Actinomycetota > Clavibacter)
The steps and any description are KEGG's general ones. This genome's genes are matched to them by orthology.

Reactions
* L-Glutamate => gamma-L-Glutamyl-L-cysteine. ATP + L-Glutamate + L-Cysteine <=> ADP + Orthophosphate + gamma-L-Glutamyl-L-cysteine (R00894, EC 6.3.2.2). Catalysed by glutamate---cysteine ligase / carboxylate-amine ligase: AES38_06445.
* 5-Oxoproline => L-Glutamate. ATP + 5-Oxoproline + 2 H2O <=> ADP + Orthophosphate + L-Glutamate (R00251, EC 3.5.2.9). Catalysed by 5-oxoprolinase (ATP-hydrolysing) subunit A: AES38_02280.
* Glutathione => Glutathione disulfide. Hydrogen peroxide + 2 Glutathione <=> Glutathione disulfide + 2 H2O (R00274, EC 1.11.1.9). Catalysed by glutathione peroxidase: AES38_08865.
* Glutathione => Cys-Gly + L-Glutamate. Glutathione + H2O <=> Cys-Gly + L-Glutamate (R00494, EC 3.4.19.13). Catalysed by gamma-glutamyltranspeptidase / glutathione hydrolase: AES38_09365.
* Cys-Gly => Glycine + L-Cysteine. Cys-Gly + H2O <=> L-Cysteine + Glycine (R00899, EC 3.4.11.1, 3.4.11.2). Catalysed by leucyl aminopeptidase: AES38_07915; aminopeptidase N: AES38_06915.
* Glutathione + L-Amino acid => (5-L-Glutamyl)-L-amino acid + Cys-Gly. Glutathione + L-Amino acid <=> Cys-Gly + (5-L-Glutamyl)-L-amino acid (R01262, EC 2.3.2.2). Catalysed by gamma-glutamyltranspeptidase / glutathione hydrolase: AES38_09365.
* R-S-Glutathione => R-S-Cysteinylglycine + L-Glutamate. R-S-Glutathione + H2O <=> R-S-Cysteinylglycine + L-Glutamate (R03916, EC 2.3.2.2). Catalysed by gamma-glutamyltranspeptidase / glutathione hydrolase: AES38_09365.
* R-S-Cysteinylglycine => S-Substituted L-cysteine + Glycine. R-S-Cysteinylglycine + H2O <=> S-Substituted L-cysteine + Glycine (R04951, EC 3.4.11.1, 3.4.11.2). Catalysed by leucyl aminopeptidase: AES38_07915; aminopeptidase N: AES38_06915.
* NADP+ => NADPH. Isocitrate + NADP+ <=> 2-Oxoglutarate + CO2 + NADPH + H+ (R00267, EC 1.1.1.42). Catalysed by isocitrate dehydrogenase: AES38_12235.
* NADP+ => NADPH. 6-Phospho-D-gluconate + NADP+ <=> D-Ribulose 5-phosphate + CO2 + NADPH + H+ (R01528, EC 1.1.1.44). Catalysed by 6-phosphogluconate dehydrogenase: AES38_00015, AES38_11085.
* NADP+ => NADPH. beta-D-Glucose 6-phosphate + NADP+ <=> D-Glucono-1,5-lactone 6-phosphate + NADPH + H+ (R02736, EC 1.1.1.363, 1.1.1.49). Catalysed by glucose-6-phosphate 1-dehydrogenase: AES38_04935, AES38_07235, AES38_08405.

Name of this pathway: Glutathione metabolism - Clavibacter capsici
KEGG pathway ccap00480
Class: Metabolism > Metabolism of other amino acids
